Organism: Stenomitos frigidus ULC18. Proteins placed by automatic annotation (unreviewed entries).

Sub-pathway: UDP-alpha-D-glucuronate from UDP-alpha-D-glucose
Step 1 of 1: UDP-glucose 6-dehydrogenase (EC 1.1.1.22). Genes: C7B82_11765 (A0A2T1E934)
  UDP-alpha-D-glucose + 2 NAD(+) + H2O = UDP-alpha-D-glucuronate + 2 NADH + 3 H(+) [RHEA:23596]

Pathway: UDP-alpha-D-glucuronate biosynthesis (nucleotide-sugar biosynthesis) in Stenomitos frigidus ULC18.
